Pyridoxal 5'-phosphate salvage in Rhodotorula toruloides NP11

Class: Cofactor metabolism. Proteins placed by automatic annotation (unreviewed entries).

Other members. Genes: RHTO_03660 (M7WPZ4)
